Terpenoid backbone biosynthesis - Halalkalibacterium halodurans
KEGG pathway bha00900
Organism: Halalkalibacterium halodurans (Prokaryotes > Bacteria > Bacilli > Halalkalibacterium)
Derived from the reference map by orthology, which does not show that the pathway is active here.
Class: Metabolism > Metabolism of terpenoids and polyketides

Terpenoids, also known as isoprenoids, are a large class of natural products consisting of isoprene (C5) units. There are two biosynthetic pathways, the mevalonate pathway and the non-mevalonate pathway or the MEP/DOXP pathway, for the terpenoid building blocks: isopentenyl diphosphate (IPP) and dimethylallyl diphosphate (DMAPP). The action of prenyltransferases then generates higher-order building blocks: geranyl diphosphate (GPP), farsenyl diphosphate (FPP), and geranylgeranyl diphosphate (GGPP), which are the precursors of monoterpenoids (C10), sesquiterpenoids (C15), and diterpenoids (C20), respectively. Condensation of these building blocks gives rise to the precursors of sterols (C30) and carotenoids (C40). The MEP/DOXP pathway is absent in higher animals and fungi, but in green plants the MEP/DOXP and mevalonate pathways co-exist in separate cellular compartments. The MEP/DOXP pathway, operating in the plastids, is responsible for the formation of essential oil monoterpenes and linalyl acetate, some sesquiterpenes, diterpenes, and carotenoids and phytol. The mevalonate pathway, operating in the cytosol, gives rise to triterpenes, sterols, and most sesquiterpenes.

[C5 isoprenoid biosynthesis, non-mevalonate pathway (module M00096, partly present)]
1) D-Glyceraldehyde 3-phosphate + Pyruvate <=> 1-Deoxy-D-xylulose 5-phosphate. Pyruvate + D-Glyceraldehyde 3-phosphate <=> 1-Deoxy-D-xylulose 5-phosphate + CO2 (R05636, EC 2.2.1.7). Catalysed by 1-deoxy-D-xylulose-5-phosphate synthase: BH2779.
2) 1-Deoxy-D-xylulose 5-phosphate => 2-C-Methyl-D-erythritol 4-phosphate. 2-C-Methyl-D-erythritol 4-phosphate + NADP+ <=> 1-Deoxy-D-xylulose 5-phosphate + NADPH + H+ (R05688, EC 1.1.1.267). Catalysed by 1-deoxy-D-xylulose-5-phosphate reductoisomerase: BH2421.
3) 2-C-Methyl-D-erythritol 4-phosphate => 4-(Cytidine 5'-diphospho)-2-C-methyl-D-erythritol. 2-C-Methyl-D-erythritol 4-phosphate + CTP <=> 4-(Cytidine 5'-diphospho)-2-C-methyl-D-erythritol + Diphosphate (R05633, EC 2.7.7.60). Catalysed by 2-C-methyl-D-erythritol 4-phosphate cytidylyltransferase: BH0107.
4) 4-(Cytidine 5'-diphospho)-2-C-methyl-D-erythritol => 2-Phospho-4-(cytidine 5'-diphospho)-2-C-methyl-D-erythritol. 4-(Cytidine 5'-diphospho)-2-C-methyl-D-erythritol + ATP <=> 2-Phospho-4-(cytidine 5'-diphospho)-2-C-methyl-D-erythritol + ADP (R05634, EC 2.7.1.148). Catalysed by 4-diphosphocytidyl-2-C-methyl-D-erythritol kinase: BH0061.
5) 2-Phospho-4-(cytidine 5'-diphospho)-2-C-methyl-D-erythritol => 2-C-Methyl-D-erythritol 2,4-cyclodiphosphate. 2-Phospho-4-(cytidine 5'-diphospho)-2-C-methyl-D-erythritol <=> 2-C-Methyl-D-erythritol 2,4-cyclodiphosphate + CMP (R05637, EC 4.6.1.12). Catalysed by 2-C-methyl-D-erythritol 2,4-cyclodiphosphate synthase: BH0108.
6) 2-C-Methyl-D-erythritol 2,4-cyclodiphosphate => 1-Hydroxy-2-methyl-2-butenyl 4-diphosphate. 2-C-Methyl-D-erythritol 2,4-cyclodiphosphate + 2 Reduced ferredoxin <=> 1-Hydroxy-2-methyl-2-butenyl 4-diphosphate + H2O + 2 Oxidized ferredoxin (R08689, EC 1.17.7.1). Catalysed by (E)-4-hydroxy-3-methylbut-2-enyl-diphosphate synthase: gcpE (BH1401). Alternatively: 1-Hydroxy-2-methyl-2-butenyl 4-diphosphate + H2O + Oxidized flavodoxin <=> 2-C-Methyl-D-erythritol 2,4-cyclodiphosphate + Reduced flavodoxin (R10859, EC 1.17.7.3). Catalysed by (E)-4-hydroxy-3-methylbut-2-enyl-diphosphate synthase: gcpE.
7) 1-Hydroxy-2-methyl-2-butenyl 4-diphosphate => Isopentenyl diphosphate. 1-Hydroxy-2-methyl-2-butenyl 4-diphosphate + 2 Reduced ferredoxin + 2 H+ <=> Isopentenyl diphosphate + 2 Oxidized ferredoxin + H2O (R05884, EC 1.17.7.4). Catalysed by 4-hydroxy-3-methylbut-2-en-1-yl diphosphate reductase: BH1382.
8) Isopentenyl diphosphate <=> Dimethylallyl diphosphate. Reaction R01123. No gene is listed for this step.

[C10-C20 isoprenoid biosynthesis, bacteria (module M00364, partly present)]
1) Dimethylallyl diphosphate + Isopentenyl diphosphate => Geranyl diphosphate. Dimethylallyl diphosphate + Isopentenyl diphosphate <=> Diphosphate + Geranyl diphosphate (R01658, EC 2.5.1.1). Catalysed by geranylgeranyl diphosphate synthase, type II: BH2781.
2) Geranyl diphosphate + Isopentenyl diphosphate => trans,trans-Farnesyl diphosphate. Geranyl diphosphate + Isopentenyl diphosphate <=> Diphosphate + trans,trans-Farnesyl diphosphate (R02003, EC 2.5.1.10). Catalysed by geranylgeranyl diphosphate synthase, type II: BH2781.
3) trans,trans-Farnesyl diphosphate + Isopentenyl diphosphate => Geranylgeranyl diphosphate. trans,trans-Farnesyl diphosphate + Isopentenyl diphosphate <=> Diphosphate + Geranylgeranyl diphosphate (R02061, EC 2.5.1.29). Catalysed by geranylgeranyl diphosphate synthase, type II: BH2781.

[Further reactions]
Acetyl-CoA <=> Acetoacetyl-CoA. 2 Acetyl-CoA <=> CoA + Acetoacetyl-CoA (R00238, EC 2.3.1.9). Catalysed by acetyl-CoA C-acetyltransferase: BH2029, mmgA (BH3801).
trans-Anhydromevalonate 5-phosphate => Isopentenyl phosphate. trans-Anhydromevalonate 5-phosphate <=> Isopentenyl phosphate + CO2 (R12895, EC 4.1.1.126). Catalysed by flavin prenyltransferase: BH1651.
1-Hydroxy-2-methyl-2-butenyl 4-diphosphate => Dimethylallyl diphosphate. Dimethylallyl diphosphate + 2 Oxidized ferredoxin + H2O <=> 1-Hydroxy-2-methyl-2-butenyl 4-diphosphate + 2 Reduced ferredoxin + 2 H+ (R08210, EC 1.17.7.4). Catalysed by 4-hydroxy-3-methylbut-2-en-1-yl diphosphate reductase: BH1382.
trans,trans-Farnesyl diphosphate => di-trans,poly-cis-Undecaprenyl diphosphate. trans,trans-Farnesyl diphosphate + 8 Isopentenyl diphosphate <=> di-trans,poly-cis-Undecaprenyl diphosphate + 8 Diphosphate (R06447, EC 2.5.1.31). Catalysed by undecaprenyl diphosphate synthase: uppS (BH2423).
trans,trans-Farnesyl diphosphate => all-trans-Heptaprenyl diphosphate. trans,trans-Farnesyl diphosphate + 4 Isopentenyl diphosphate <=> all-trans-Heptaprenyl diphosphate + 4 Diphosphate (R09247, EC 2.5.1.30). Catalysed by heptaprenyl diphosphate synthase component 1: gerCA (BH1648); heptaprenyl diphosphate synthase component 2: gerCC (BH1653).

[Compounds on the reference map, across all species]
Pyruvate; Acetyl-CoA; D-Glyceraldehyde 3-phosphate; Isopentenyl diphosphate; Dimethylallyl diphosphate; Acetoacetyl-CoA; Geranyl diphosphate; Geranylgeranyl diphosphate; (S)-3-Hydroxy-3-methylglutaryl-CoA; (R)-Mevalonate; trans,trans-Farnesyl diphosphate; (R)-5-Phosphomevalonate; (2E,6E)-Farnesol; (R)-5-Diphosphomevalonate; all-trans-Hexaprenyl diphosphate; cis-1,4-Polyisoprene; 2-trans,6-trans-Farnesal; all-trans-Nonaprenyl diphosphate; all-trans-Octaprenyl diphosphate; all-trans-Heptaprenyl diphosphate; Protein C-terminal S-farnesyl-L-cysteine; di-trans,poly-cis-Undecaprenyl diphosphate; Protein C-terminal S-farnesyl-L-cysteine methyl ester; Phytyl diphosphate; ditrans,polycis-Polyprenyl diphosphate; Polyprenol; 2-C-Methyl-D-erythritol 4-phosphate; 4-(Cytidine 5'-diphospho)-2-C-methyl-D-erythritol; 2-Phospho-4-(cytidine 5'-diphospho)-2-C-methyl-D-erythritol; 1-Deoxy-D-xylulose 5-phosphate; 2-C-Methyl-D-erythritol 2,4-cyclodiphosphate; 1-Hydroxy-2-methyl-2-butenyl 4-diphosphate; Isoprene; 2-cis,6-trans-Farnesyl diphosphate; all-trans-Decaprenyl diphosphate; trans,octacis-Decaprenyl diphosphate; Farnesylcysteine; 2-cis,6-cis-Farnesyl diphosphate; tritrans,heptacis-Undecaprenyl diphosphate; trans,polycis-Polyprenyl diphosphate; S-Farnesyl protein; trans,trans-Farnesyl phosphate; Isopentenyl phosphate; (R)-Mevalonate 3-phosphate; (R)-Mevalonate 3,5-bisphosphate; trans-Anhydromevalonate 5-phosphate

[Related pathways]
Glycolysis / Gluconeogenesis; Ubiquinone and other terpenoid-quinone biosynthesis; Cysteine and methionine metabolism
